One subsystem of ecModel_batch_improved (Yeast-Species-GEMs, ec_Zygosaccharomyces_rouxii_GEM), a genome-scale metabolic model of Zygosaccharomyces rouxii: 572 reactions and 23 genes (part 2 of 5).

reaction | equation | compartment | EC | gene rule | PMID
PC (1-18:0, 2-16:1) diacylglycerol (1-18:0, 2-16:1) acyltransferase, ER membrane (reversible) | triglyceride (1-18:0, 2-16:1, 3-16:1) + 1-acylglycerophosphocholine (18:0) => diglyceride (1-18:0, 2-16:1) + phosphatidylcholine (1-18:0, 2-16:1) | endoplasmic reticulum membrane | 2.3.1.158 | C5DT49_ZYGRC | -
PC (1-16:1, 2-16:1) diacylglycerol (1-18:0, 2-16:1) acyltransferase, ER membrane | diglyceride (1-18:0, 2-16:1) + phosphatidylcholine (1-16:1, 2-16:1) => triglyceride (1-18:0, 2-16:1, 3-16:1) + 1-acylglycerophosphocholine (16:1) | endoplasmic reticulum membrane | 2.3.1.158 | C5DT49_ZYGRC | -
PC (1-18:1, 2-16:1) diacylglycerol (1-18:0, 2-16:1) acyltransferase, ER membrane (reversible) | triglyceride (1-18:0, 2-16:1, 3-16:1) + 1-acylglycerophosphocholine (18:1) => diglyceride (1-18:0, 2-16:1) + phosphatidylcholine (1-18:1, 2-16:1) | endoplasmic reticulum membrane | 2.3.1.158 | C5DT49_ZYGRC | -
PC (1-18:0, 2-16:1) diacylglycerol (1-18:0, 2-16:1) acyltransferase, ER membrane | diglyceride (1-18:0, 2-16:1) + phosphatidylcholine (1-18:0, 2-16:1) => triglyceride (1-18:0, 2-16:1, 3-16:1) + 1-acylglycerophosphocholine (18:0) | endoplasmic reticulum membrane | 2.3.1.158 | C5DT49_ZYGRC | -
PC (1-18:0, 2-18:1) diacylglycerol (1-18:0, 2-16:1) acyltransferase, ER membrane (reversible) | triglyceride (1-18:0, 2-16:1, 3-18:1) + 1-acylglycerophosphocholine (18:0) => diglyceride (1-18:0, 2-16:1) + phosphatidylcholine (1-18:0, 2-18:1) | endoplasmic reticulum membrane | 2.3.1.158 | C5DT49_ZYGRC | -
PC (1-18:1, 2-16:1) diacylglycerol (1-18:0, 2-16:1) acyltransferase, ER membrane | diglyceride (1-18:0, 2-16:1) + phosphatidylcholine (1-18:1, 2-16:1) => triglyceride (1-18:0, 2-16:1, 3-16:1) + 1-acylglycerophosphocholine (18:1) | endoplasmic reticulum membrane | 2.3.1.158 | C5DT49_ZYGRC | -
PC (1-18:1, 2-18:1) diacylglycerol (1-18:0, 2-16:1) acyltransferase, ER membrane (reversible) | triglyceride (1-18:0, 2-16:1, 3-18:1) + 1-acylglycerophosphocholine (18:1) => diglyceride (1-18:0, 2-16:1) + phosphatidylcholine (1-18:1, 2-18:1) | endoplasmic reticulum membrane | 2.3.1.158 | C5DT49_ZYGRC | -
PC (1-16:0, 2-18:1) diacylglycerol (1-18:0, 2-16:1) acyltransferase, ER membrane | diglyceride (1-18:0, 2-16:1) + phosphatidylcholine (1-16:0, 2-18:1) => triglyceride (1-18:0, 2-16:1, 3-18:1) + 1-acylglycerophosphocholine (16:0) | endoplasmic reticulum membrane | 2.3.1.158 | C5DT49_ZYGRC | -
PC (1-16:1, 2-18:1) diacylglycerol (1-18:0, 2-16:1) acyltransferase, ER membrane (reversible) | triglyceride (1-18:0, 2-16:1, 3-18:1) + 1-acylglycerophosphocholine (16:1) => diglyceride (1-18:0, 2-16:1) + phosphatidylcholine (1-16:1, 2-18:1) | endoplasmic reticulum membrane | 2.3.1.158 | C5DT49_ZYGRC | -
PC (1-16:1, 2-18:1) diacylglycerol (1-18:0, 2-16:1) acyltransferase, ER membrane | diglyceride (1-18:0, 2-16:1) + phosphatidylcholine (1-16:1, 2-18:1) => triglyceride (1-18:0, 2-16:1, 3-18:1) + 1-acylglycerophosphocholine (16:1) | endoplasmic reticulum membrane | 2.3.1.158 | C5DT49_ZYGRC | -
PC (1-16:1, 2-16:1) diacylglycerol (1-18:1, 2-16:1) acyltransferase, ER membrane (reversible) | triglyceride (1-18:1, 2-16:1, 3-16:1) + 1-acylglycerophosphocholine (16:1) => diglyceride (1-18:1, 2-16:1) + phosphatidylcholine (1-16:1, 2-16:1) | endoplasmic reticulum membrane | 2.3.1.158 | C5DT49_ZYGRC | -
diacylglycerol acyltransferase (1-18:1, 2-16:1, 3-16:0), ER membrane | palmitoyl-CoA + diglyceride (1-18:1, 2-16:1) => CoA + triglyceride (1-18:1, 2-16:1, 3-16:0) | endoplasmic reticulum membrane | 2.3.1.20, 2.3.1.22, 2.3.1.26 | C5DVR1_ZYGRC or C5DXS1_ZYGRC | -
diacylglycerol acyltransferase (1-18:1, 2-16:1, 3-16:1), ER membrane | palmitoleoyl-CoA(4-) + diglyceride (1-18:1, 2-16:1) => CoA + triglyceride (1-18:1, 2-16:1, 3-16:1) | endoplasmic reticulum membrane | 2.3.1.20, 2.3.1.22, 2.3.1.26 | C5DVR1_ZYGRC or C5DXS1_ZYGRC | -
PE (1-16:0, 2-16:1) diacylglycerol (1-18:1, 2-16:1) acyltransferase, ER membrane (reversible) | triglyceride (1-18:1, 2-16:1, 3-16:1) + 1-acylglycerophosphoethanolamine (16:0) => diglyceride (1-18:1, 2-16:1) + phosphatidylethanolamine (1-16:0, 2-16:1) | endoplasmic reticulum membrane | 2.3.1.158 | C5DT49_ZYGRC | -
diacylglycerol acyltransferase (1-18:1, 2-16:1, 3-18:0), ER membrane | stearoyl-CoA + diglyceride (1-18:1, 2-16:1) => CoA + triglyceride (1-18:1, 2-16:1, 3-18:0) | endoplasmic reticulum membrane | 2.3.1.20, 2.3.1.22, 2.3.1.26 | C5DVR1_ZYGRC or C5DXS1_ZYGRC | -
diacylglycerol acyltransferase (1-18:1, 2-16:1, 3-18:1), ER membrane | oleoyl-CoA + diglyceride (1-18:1, 2-16:1) => CoA + triglyceride (1-18:1, 2-16:1, 3-18:1) | endoplasmic reticulum membrane | 2.3.1.20, 2.3.1.22, 2.3.1.26 | C5DVR1_ZYGRC or C5DXS1_ZYGRC | -
PE (1-16:0, 2-18:1) diacylglycerol (1-18:1, 2-16:1) acyltransferase, ER membrane (reversible) | triglyceride (1-18:1, 2-16:1, 3-18:1) + 1-acylglycerophosphoethanolamine (16:0) => diglyceride (1-18:1, 2-16:1) + phosphatidylethanolamine (1-16:0, 2-18:1) | endoplasmic reticulum membrane | 2.3.1.158 | C5DT49_ZYGRC | -
PE (1-16:0, 2-16:1) diacylglycerol (1-18:1, 2-16:1) acyltransferase, ER membrane | diglyceride (1-18:1, 2-16:1) + phosphatidylethanolamine (1-16:0, 2-16:1) => triglyceride (1-18:1, 2-16:1, 3-16:1) + 1-acylglycerophosphoethanolamine (16:0) | endoplasmic reticulum membrane | 2.3.1.158 | C5DT49_ZYGRC | -
PE (1-16:1, 2-16:1) diacylglycerol (1-18:1, 2-16:1) acyltransferase, ER membrane (reversible) | triglyceride (1-18:1, 2-16:1, 3-16:1) + 1-acylglycerophosphoethanolamine (16:1) => diglyceride (1-18:1, 2-16:1) + phosphatidylethanolamine (1-16:1, 2-16:1) | endoplasmic reticulum membrane | 2.3.1.158 | C5DT49_ZYGRC | -
PE (1-16:1, 2-16:1) diacylglycerol (1-18:1, 2-16:1) acyltransferase, ER membrane | diglyceride (1-18:1, 2-16:1) + phosphatidylethanolamine (1-16:1, 2-16:1) => triglyceride (1-18:1, 2-16:1, 3-16:1) + 1-acylglycerophosphoethanolamine (16:1) | endoplasmic reticulum membrane | 2.3.1.158 | C5DT49_ZYGRC | -
PE (1-18:0, 2-16:1) diacylglycerol (1-18:1, 2-16:1) acyltransferase, ER membrane (reversible) | triglyceride (1-18:1, 2-16:1, 3-16:1) + 1-acylglycerophosphoethanolamine (18:0) => diglyceride (1-18:1, 2-16:1) + phosphatidylethanolamine (1-18:0, 2-16:1) | endoplasmic reticulum membrane | 2.3.1.158 | C5DT49_ZYGRC | -
PE (1-18:0, 2-16:1) diacylglycerol (1-18:1, 2-16:1) acyltransferase, ER membrane | diglyceride (1-18:1, 2-16:1) + phosphatidylethanolamine (1-18:0, 2-16:1) => triglyceride (1-18:1, 2-16:1, 3-16:1) + 1-acylglycerophosphoethanolamine (18:0) | endoplasmic reticulum membrane | 2.3.1.158 | C5DT49_ZYGRC | -
PE (1-18:1, 2-16:1) diacylglycerol (1-18:1, 2-16:1) acyltransferase, ER membrane (reversible) | triglyceride (1-18:1, 2-16:1, 3-16:1) + 1-acylglycerophosphoethanolamine (18:1) => diglyceride (1-18:1, 2-16:1) + phosphatidylethanolamine (1-18:1, 2-16:1) | endoplasmic reticulum membrane | 2.3.1.158 | C5DT49_ZYGRC | -
PE (1-18:1, 2-16:1) diacylglycerol (1-18:1, 2-16:1) acyltransferase, ER membrane | diglyceride (1-18:1, 2-16:1) + phosphatidylethanolamine (1-18:1, 2-16:1) => triglyceride (1-18:1, 2-16:1, 3-16:1) + 1-acylglycerophosphoethanolamine (18:1) | endoplasmic reticulum membrane | 2.3.1.158 | C5DT49_ZYGRC | -
PC (1-16:0, 2-16:1) diacylglycerol (1-18:1, 2-16:1) acyltransferase, ER membrane (reversible) | triglyceride (1-18:1, 2-16:1, 3-16:1) + 1-acylglycerophosphocholine (16:0) => diglyceride (1-18:1, 2-16:1) + phosphatidylcholine (1-16:0, 2-16:1) | endoplasmic reticulum membrane | 2.3.1.158 | C5DT49_ZYGRC | -
PE (1-16:0, 2-18:1) diacylglycerol (1-18:1, 2-16:1) acyltransferase, ER membrane | diglyceride (1-18:1, 2-16:1) + phosphatidylethanolamine (1-16:0, 2-18:1) => triglyceride (1-18:1, 2-16:1, 3-18:1) + 1-acylglycerophosphoethanolamine (16:0) | endoplasmic reticulum membrane | 2.3.1.158 | C5DT49_ZYGRC | -
PE (1-16:1, 2-18:1) diacylglycerol (1-18:1, 2-16:1) acyltransferase, ER membrane (reversible) | triglyceride (1-18:1, 2-16:1, 3-18:1) + 1-acylglycerophosphoethanolamine (16:1) => diglyceride (1-18:1, 2-16:1) + phosphatidylethanolamine (1-16:1, 2-18:1) | endoplasmic reticulum membrane | 2.3.1.158 | C5DT49_ZYGRC | -
PE (1-16:1, 2-18:1) diacylglycerol (1-18:1, 2-16:1) acyltransferase, ER membrane | diglyceride (1-18:1, 2-16:1) + phosphatidylethanolamine (1-16:1, 2-18:1) => triglyceride (1-18:1, 2-16:1, 3-18:1) + 1-acylglycerophosphoethanolamine (16:1) | endoplasmic reticulum membrane | 2.3.1.158 | C5DT49_ZYGRC | -
PE (1-18:0, 2-18:1) diacylglycerol (1-18:1, 2-16:1) acyltransferase, ER membrane (reversible) | triglyceride (1-18:1, 2-16:1, 3-18:1) + 1-acylglycerophosphoethanolamine (18:0) => diglyceride (1-18:1, 2-16:1) + phosphatidylethanolamine (1-18:0, 2-18:1) | endoplasmic reticulum membrane | 2.3.1.158 | C5DT49_ZYGRC | -
PE (1-18:0, 2-18:1) diacylglycerol (1-18:1, 2-16:1) acyltransferase, ER membrane | diglyceride (1-18:1, 2-16:1) + phosphatidylethanolamine (1-18:0, 2-18:1) => triglyceride (1-18:1, 2-16:1, 3-18:1) + 1-acylglycerophosphoethanolamine (18:0) | endoplasmic reticulum membrane | 2.3.1.158 | C5DT49_ZYGRC | -
PE (1-18:1, 2-18:1) diacylglycerol (1-18:1, 2-16:1) acyltransferase, ER membrane (reversible) | triglyceride (1-18:1, 2-16:1, 3-18:1) + 1-acylglycerophosphoethanolamine (18:1) => diglyceride (1-18:1, 2-16:1) + phosphatidylethanolamine (1-18:1, 2-18:1) | endoplasmic reticulum membrane | 2.3.1.158 | C5DT49_ZYGRC | -
PE (1-18:1, 2-18:1) diacylglycerol (1-18:1, 2-16:1) acyltransferase, ER membrane | diglyceride (1-18:1, 2-16:1) + phosphatidylethanolamine (1-18:1, 2-18:1) => triglyceride (1-18:1, 2-16:1, 3-18:1) + 1-acylglycerophosphoethanolamine (18:1) | endoplasmic reticulum membrane | 2.3.1.158 | C5DT49_ZYGRC | -
PC (1-16:0, 2-18:1) diacylglycerol (1-18:1, 2-16:1) acyltransferase, ER membrane (reversible) | triglyceride (1-18:1, 2-16:1, 3-18:1) + 1-acylglycerophosphocholine (16:0) => diglyceride (1-18:1, 2-16:1) + phosphatidylcholine (1-16:0, 2-18:1) | endoplasmic reticulum membrane | 2.3.1.158 | C5DT49_ZYGRC | -
PC (1-16:0, 2-16:1) diacylglycerol (1-18:1, 2-16:1) acyltransferase, ER membrane | diglyceride (1-18:1, 2-16:1) + phosphatidylcholine (1-16:0, 2-16:1) => triglyceride (1-18:1, 2-16:1, 3-16:1) + 1-acylglycerophosphocholine (16:0) | endoplasmic reticulum membrane | 2.3.1.158 | C5DT49_ZYGRC | -
PC (1-18:0, 2-16:1) diacylglycerol (1-18:1, 2-16:1) acyltransferase, ER membrane (reversible) | triglyceride (1-18:1, 2-16:1, 3-16:1) + 1-acylglycerophosphocholine (18:0) => diglyceride (1-18:1, 2-16:1) + phosphatidylcholine (1-18:0, 2-16:1) | endoplasmic reticulum membrane | 2.3.1.158 | C5DT49_ZYGRC | -
PC (1-16:1, 2-16:1) diacylglycerol (1-18:1, 2-16:1) acyltransferase, ER membrane | diglyceride (1-18:1, 2-16:1) + phosphatidylcholine (1-16:1, 2-16:1) => triglyceride (1-18:1, 2-16:1, 3-16:1) + 1-acylglycerophosphocholine (16:1) | endoplasmic reticulum membrane | 2.3.1.158 | C5DT49_ZYGRC | -
PC (1-18:1, 2-16:1) diacylglycerol (1-18:1, 2-16:1) acyltransferase, ER membrane (reversible) | triglyceride (1-18:1, 2-16:1, 3-16:1) + 1-acylglycerophosphocholine (18:1) => diglyceride (1-18:1, 2-16:1) + phosphatidylcholine (1-18:1, 2-16:1) | endoplasmic reticulum membrane | 2.3.1.158 | C5DT49_ZYGRC | -
PC (1-18:0, 2-16:1) diacylglycerol (1-18:1, 2-16:1) acyltransferase, ER membrane | diglyceride (1-18:1, 2-16:1) + phosphatidylcholine (1-18:0, 2-16:1) => triglyceride (1-18:1, 2-16:1, 3-16:1) + 1-acylglycerophosphocholine (18:0) | endoplasmic reticulum membrane | 2.3.1.158 | C5DT49_ZYGRC | -
PC (1-18:0, 2-18:1) diacylglycerol (1-18:1, 2-16:1) acyltransferase, ER membrane (reversible) | triglyceride (1-18:1, 2-16:1, 3-18:1) + 1-acylglycerophosphocholine (18:0) => diglyceride (1-18:1, 2-16:1) + phosphatidylcholine (1-18:0, 2-18:1) | endoplasmic reticulum membrane | 2.3.1.158 | C5DT49_ZYGRC | -
PC (1-18:1, 2-16:1) diacylglycerol (1-18:1, 2-16:1) acyltransferase, ER membrane | diglyceride (1-18:1, 2-16:1) + phosphatidylcholine (1-18:1, 2-16:1) => triglyceride (1-18:1, 2-16:1, 3-16:1) + 1-acylglycerophosphocholine (18:1) | endoplasmic reticulum membrane | 2.3.1.158 | C5DT49_ZYGRC | -
PC (1-18:1, 2-18:1) diacylglycerol (1-18:1, 2-16:1) acyltransferase, ER membrane (reversible) | triglyceride (1-18:1, 2-16:1, 3-18:1) + 1-acylglycerophosphocholine (18:1) => diglyceride (1-18:1, 2-16:1) + phosphatidylcholine (1-18:1, 2-18:1) | endoplasmic reticulum membrane | 2.3.1.158 | C5DT49_ZYGRC | -
PC (1-16:0, 2-18:1) diacylglycerol (1-18:1, 2-16:1) acyltransferase, ER membrane | diglyceride (1-18:1, 2-16:1) + phosphatidylcholine (1-16:0, 2-18:1) => triglyceride (1-18:1, 2-16:1, 3-18:1) + 1-acylglycerophosphocholine (16:0) | endoplasmic reticulum membrane | 2.3.1.158 | C5DT49_ZYGRC | -
PC (1-16:1, 2-18:1) diacylglycerol (1-18:1, 2-16:1) acyltransferase, ER membrane (reversible) | triglyceride (1-18:1, 2-16:1, 3-18:1) + 1-acylglycerophosphocholine (16:1) => diglyceride (1-18:1, 2-16:1) + phosphatidylcholine (1-16:1, 2-18:1) | endoplasmic reticulum membrane | 2.3.1.158 | C5DT49_ZYGRC | -
PC (1-16:1, 2-18:1) diacylglycerol (1-18:1, 2-16:1) acyltransferase, ER membrane | diglyceride (1-18:1, 2-16:1) + phosphatidylcholine (1-16:1, 2-18:1) => triglyceride (1-18:1, 2-16:1, 3-18:1) + 1-acylglycerophosphocholine (16:1) | endoplasmic reticulum membrane | 2.3.1.158 | C5DT49_ZYGRC | -
PC (1-16:1, 2-16:1) diacylglycerol (1-16:0, 2-18:1) acyltransferase, ER membrane (reversible) | triglyceride (1-16:0, 2-18:1, 3-16:1) + 1-acylglycerophosphocholine (16:1) => diglyceride (1-16:0, 2-18:1) + phosphatidylcholine (1-16:1, 2-16:1) | endoplasmic reticulum membrane | 2.3.1.158 | C5DT49_ZYGRC | -
diacylglycerol acyltransferase (1-16:0, 2-18:1, 3-16:0), ER membrane | palmitoyl-CoA + diglyceride (1-16:0, 2-18:1) => CoA + triglyceride (1-16:0, 2-18:1, 3-16:0) | endoplasmic reticulum membrane | 2.3.1.20, 2.3.1.22, 2.3.1.26 | C5DVR1_ZYGRC or C5DXS1_ZYGRC | -
diacylglycerol acyltransferase (1-16:0, 2-18:1, 3-16:1), ER membrane | palmitoleoyl-CoA(4-) + diglyceride (1-16:0, 2-18:1) => CoA + triglyceride (1-16:0, 2-18:1, 3-16:1) | endoplasmic reticulum membrane | 2.3.1.20, 2.3.1.22, 2.3.1.26 | C5DVR1_ZYGRC or C5DXS1_ZYGRC | -
PE (1-16:0, 2-16:1) diacylglycerol (1-16:0, 2-18:1) acyltransferase, ER membrane (reversible) | triglyceride (1-16:0, 2-18:1, 3-16:1) + 1-acylglycerophosphoethanolamine (16:0) => diglyceride (1-16:0, 2-18:1) + phosphatidylethanolamine (1-16:0, 2-16:1) | endoplasmic reticulum membrane | 2.3.1.158 | C5DT49_ZYGRC | -
diacylglycerol acyltransferase (1-16:0, 2-18:1, 3-18:0), ER membrane | stearoyl-CoA + diglyceride (1-16:0, 2-18:1) => CoA + triglyceride (1-16:0, 2-18:1, 3-18:0) | endoplasmic reticulum membrane | 2.3.1.20, 2.3.1.22, 2.3.1.26 | C5DVR1_ZYGRC or C5DXS1_ZYGRC | -
diacylglycerol acyltransferase (1-16:0, 2-18:1, 3-18:1), ER membrane | oleoyl-CoA + diglyceride (1-16:0, 2-18:1) => CoA + triglyceride (1-16:0, 2-18:1, 3-18:1) | endoplasmic reticulum membrane | 2.3.1.20, 2.3.1.22, 2.3.1.26 | C5DVR1_ZYGRC or C5DXS1_ZYGRC | -
PE (1-16:0, 2-18:1) diacylglycerol (1-16:0, 2-18:1) acyltransferase, ER membrane (reversible) | triglyceride (1-16:0, 2-18:1, 3-18:1) + 1-acylglycerophosphoethanolamine (16:0) => diglyceride (1-16:0, 2-18:1) + phosphatidylethanolamine (1-16:0, 2-18:1) | endoplasmic reticulum membrane | 2.3.1.158 | C5DT49_ZYGRC | -
PE (1-16:0, 2-16:1) diacylglycerol (1-16:0, 2-18:1) acyltransferase, ER membrane | diglyceride (1-16:0, 2-18:1) + phosphatidylethanolamine (1-16:0, 2-16:1) => triglyceride (1-16:0, 2-18:1, 3-16:1) + 1-acylglycerophosphoethanolamine (16:0) | endoplasmic reticulum membrane | 2.3.1.158 | C5DT49_ZYGRC | -
PE (1-16:1, 2-16:1) diacylglycerol (1-16:0, 2-18:1) acyltransferase, ER membrane (reversible) | triglyceride (1-16:0, 2-18:1, 3-16:1) + 1-acylglycerophosphoethanolamine (16:1) => diglyceride (1-16:0, 2-18:1) + phosphatidylethanolamine (1-16:1, 2-16:1) | endoplasmic reticulum membrane | 2.3.1.158 | C5DT49_ZYGRC | -
PE (1-16:1, 2-16:1) diacylglycerol (1-16:0, 2-18:1) acyltransferase, ER membrane | diglyceride (1-16:0, 2-18:1) + phosphatidylethanolamine (1-16:1, 2-16:1) => triglyceride (1-16:0, 2-18:1, 3-16:1) + 1-acylglycerophosphoethanolamine (16:1) | endoplasmic reticulum membrane | 2.3.1.158 | C5DT49_ZYGRC | -
PE (1-18:0, 2-16:1) diacylglycerol (1-16:0, 2-18:1) acyltransferase, ER membrane (reversible) | triglyceride (1-16:0, 2-18:1, 3-16:1) + 1-acylglycerophosphoethanolamine (18:0) => diglyceride (1-16:0, 2-18:1) + phosphatidylethanolamine (1-18:0, 2-16:1) | endoplasmic reticulum membrane | 2.3.1.158 | C5DT49_ZYGRC | -
PE (1-18:0, 2-16:1) diacylglycerol (1-16:0, 2-18:1) acyltransferase, ER membrane | diglyceride (1-16:0, 2-18:1) + phosphatidylethanolamine (1-18:0, 2-16:1) => triglyceride (1-16:0, 2-18:1, 3-16:1) + 1-acylglycerophosphoethanolamine (18:0) | endoplasmic reticulum membrane | 2.3.1.158 | C5DT49_ZYGRC | -
PE (1-18:1, 2-16:1) diacylglycerol (1-16:0, 2-18:1) acyltransferase, ER membrane (reversible) | triglyceride (1-16:0, 2-18:1, 3-16:1) + 1-acylglycerophosphoethanolamine (18:1) => diglyceride (1-16:0, 2-18:1) + phosphatidylethanolamine (1-18:1, 2-16:1) | endoplasmic reticulum membrane | 2.3.1.158 | C5DT49_ZYGRC | -
PE (1-18:1, 2-16:1) diacylglycerol (1-16:0, 2-18:1) acyltransferase, ER membrane | diglyceride (1-16:0, 2-18:1) + phosphatidylethanolamine (1-18:1, 2-16:1) => triglyceride (1-16:0, 2-18:1, 3-16:1) + 1-acylglycerophosphoethanolamine (18:1) | endoplasmic reticulum membrane | 2.3.1.158 | C5DT49_ZYGRC | -
PC (1-16:0, 2-16:1) diacylglycerol (1-16:0, 2-18:1) acyltransferase, ER membrane (reversible) | triglyceride (1-16:0, 2-18:1, 3-16:1) + 1-acylglycerophosphocholine (16:0) => diglyceride (1-16:0, 2-18:1) + phosphatidylcholine (1-16:0, 2-16:1) | endoplasmic reticulum membrane | 2.3.1.158 | C5DT49_ZYGRC | -
PE (1-16:0, 2-18:1) diacylglycerol (1-16:0, 2-18:1) acyltransferase, ER membrane | diglyceride (1-16:0, 2-18:1) + phosphatidylethanolamine (1-16:0, 2-18:1) => triglyceride (1-16:0, 2-18:1, 3-18:1) + 1-acylglycerophosphoethanolamine (16:0) | endoplasmic reticulum membrane | 2.3.1.158 | C5DT49_ZYGRC | -
PE (1-16:1, 2-18:1) diacylglycerol (1-16:0, 2-18:1) acyltransferase, ER membrane (reversible) | triglyceride (1-16:0, 2-18:1, 3-18:1) + 1-acylglycerophosphoethanolamine (16:1) => diglyceride (1-16:0, 2-18:1) + phosphatidylethanolamine (1-16:1, 2-18:1) | endoplasmic reticulum membrane | 2.3.1.158 | C5DT49_ZYGRC | -
PE (1-16:1, 2-18:1) diacylglycerol (1-16:0, 2-18:1) acyltransferase, ER membrane | diglyceride (1-16:0, 2-18:1) + phosphatidylethanolamine (1-16:1, 2-18:1) => triglyceride (1-16:0, 2-18:1, 3-18:1) + 1-acylglycerophosphoethanolamine (16:1) | endoplasmic reticulum membrane | 2.3.1.158 | C5DT49_ZYGRC | -
PE (1-18:0, 2-18:1) diacylglycerol (1-16:0, 2-18:1) acyltransferase, ER membrane (reversible) | triglyceride (1-16:0, 2-18:1, 3-18:1) + 1-acylglycerophosphoethanolamine (18:0) => diglyceride (1-16:0, 2-18:1) + phosphatidylethanolamine (1-18:0, 2-18:1) | endoplasmic reticulum membrane | 2.3.1.158 | C5DT49_ZYGRC | -
PE (1-18:0, 2-18:1) diacylglycerol (1-16:0, 2-18:1) acyltransferase, ER membrane | diglyceride (1-16:0, 2-18:1) + phosphatidylethanolamine (1-18:0, 2-18:1) => triglyceride (1-16:0, 2-18:1, 3-18:1) + 1-acylglycerophosphoethanolamine (18:0) | endoplasmic reticulum membrane | 2.3.1.158 | C5DT49_ZYGRC | -
PE (1-18:1, 2-18:1) diacylglycerol (1-16:0, 2-18:1) acyltransferase, ER membrane (reversible) | triglyceride (1-16:0, 2-18:1, 3-18:1) + 1-acylglycerophosphoethanolamine (18:1) => diglyceride (1-16:0, 2-18:1) + phosphatidylethanolamine (1-18:1, 2-18:1) | endoplasmic reticulum membrane | 2.3.1.158 | C5DT49_ZYGRC | -
PE (1-18:1, 2-18:1) diacylglycerol (1-16:0, 2-18:1) acyltransferase, ER membrane | diglyceride (1-16:0, 2-18:1) + phosphatidylethanolamine (1-18:1, 2-18:1) => triglyceride (1-16:0, 2-18:1, 3-18:1) + 1-acylglycerophosphoethanolamine (18:1) | endoplasmic reticulum membrane | 2.3.1.158 | C5DT49_ZYGRC | -
PC (1-16:0, 2-18:1) diacylglycerol (1-16:0, 2-18:1) acyltransferase, ER membrane (reversible) | triglyceride (1-16:0, 2-18:1, 3-18:1) + 1-acylglycerophosphocholine (16:0) => diglyceride (1-16:0, 2-18:1) + phosphatidylcholine (1-16:0, 2-18:1) | endoplasmic reticulum membrane | 2.3.1.158 | C5DT49_ZYGRC | -
PC (1-16:0, 2-16:1) diacylglycerol (1-16:0, 2-18:1) acyltransferase, ER membrane | diglyceride (1-16:0, 2-18:1) + phosphatidylcholine (1-16:0, 2-16:1) => triglyceride (1-16:0, 2-18:1, 3-16:1) + 1-acylglycerophosphocholine (16:0) | endoplasmic reticulum membrane | 2.3.1.158 | C5DT49_ZYGRC | -
PC (1-18:0, 2-16:1) diacylglycerol (1-16:0, 2-18:1) acyltransferase, ER membrane (reversible) | triglyceride (1-16:0, 2-18:1, 3-16:1) + 1-acylglycerophosphocholine (18:0) => diglyceride (1-16:0, 2-18:1) + phosphatidylcholine (1-18:0, 2-16:1) | endoplasmic reticulum membrane | 2.3.1.158 | C5DT49_ZYGRC | -
PC (1-16:1, 2-16:1) diacylglycerol (1-16:0, 2-18:1) acyltransferase, ER membrane | diglyceride (1-16:0, 2-18:1) + phosphatidylcholine (1-16:1, 2-16:1) => triglyceride (1-16:0, 2-18:1, 3-16:1) + 1-acylglycerophosphocholine (16:1) | endoplasmic reticulum membrane | 2.3.1.158 | C5DT49_ZYGRC | -
PC (1-18:1, 2-16:1) diacylglycerol (1-16:0, 2-18:1) acyltransferase, ER membrane (reversible) | triglyceride (1-16:0, 2-18:1, 3-16:1) + 1-acylglycerophosphocholine (18:1) => diglyceride (1-16:0, 2-18:1) + phosphatidylcholine (1-18:1, 2-16:1) | endoplasmic reticulum membrane | 2.3.1.158 | C5DT49_ZYGRC | -
PC (1-18:0, 2-16:1) diacylglycerol (1-16:0, 2-18:1) acyltransferase, ER membrane | diglyceride (1-16:0, 2-18:1) + phosphatidylcholine (1-18:0, 2-16:1) => triglyceride (1-16:0, 2-18:1, 3-16:1) + 1-acylglycerophosphocholine (18:0) | endoplasmic reticulum membrane | 2.3.1.158 | C5DT49_ZYGRC | -
PC (1-18:0, 2-18:1) diacylglycerol (1-16:0, 2-18:1) acyltransferase, ER membrane (reversible) | triglyceride (1-16:0, 2-18:1, 3-18:1) + 1-acylglycerophosphocholine (18:0) => diglyceride (1-16:0, 2-18:1) + phosphatidylcholine (1-18:0, 2-18:1) | endoplasmic reticulum membrane | 2.3.1.158 | C5DT49_ZYGRC | -
PC (1-18:1, 2-16:1) diacylglycerol (1-16:0, 2-18:1) acyltransferase, ER membrane | diglyceride (1-16:0, 2-18:1) + phosphatidylcholine (1-18:1, 2-16:1) => triglyceride (1-16:0, 2-18:1, 3-16:1) + 1-acylglycerophosphocholine (18:1) | endoplasmic reticulum membrane | 2.3.1.158 | C5DT49_ZYGRC | -
PC (1-18:1, 2-18:1) diacylglycerol (1-16:0, 2-18:1) acyltransferase, ER membrane (reversible) | triglyceride (1-16:0, 2-18:1, 3-18:1) + 1-acylglycerophosphocholine (18:1) => diglyceride (1-16:0, 2-18:1) + phosphatidylcholine (1-18:1, 2-18:1) | endoplasmic reticulum membrane | 2.3.1.158 | C5DT49_ZYGRC | -
PC (1-16:0, 2-18:1) diacylglycerol (1-16:0, 2-18:1) acyltransferase, ER membrane | diglyceride (1-16:0, 2-18:1) + phosphatidylcholine (1-16:0, 2-18:1) => triglyceride (1-16:0, 2-18:1, 3-18:1) + 1-acylglycerophosphocholine (16:0) | endoplasmic reticulum membrane | 2.3.1.158 | C5DT49_ZYGRC | -
PC (1-16:1, 2-18:1) diacylglycerol (1-16:0, 2-18:1) acyltransferase, ER membrane (reversible) | triglyceride (1-16:0, 2-18:1, 3-18:1) + 1-acylglycerophosphocholine (16:1) => diglyceride (1-16:0, 2-18:1) + phosphatidylcholine (1-16:1, 2-18:1) | endoplasmic reticulum membrane | 2.3.1.158 | C5DT49_ZYGRC | -
PC (1-16:1, 2-18:1) diacylglycerol (1-16:0, 2-18:1) acyltransferase, ER membrane | diglyceride (1-16:0, 2-18:1) + phosphatidylcholine (1-16:1, 2-18:1) => triglyceride (1-16:0, 2-18:1, 3-18:1) + 1-acylglycerophosphocholine (16:1) | endoplasmic reticulum membrane | 2.3.1.158 | C5DT49_ZYGRC | -
PC (1-16:1, 2-16:1) diacylglycerol (1-16:1, 2-18:1) acyltransferase, ER membrane (reversible) | triglyceride (1-16:1, 2-18:1, 3-16:1) + 1-acylglycerophosphocholine (16:1) => diglyceride (1-16:1, 2-18:1) + phosphatidylcholine (1-16:1, 2-16:1) | endoplasmic reticulum membrane | 2.3.1.158 | C5DT49_ZYGRC | -
diacylglycerol acyltransferase (1-16:1, 2-18:1, 3-16:0), ER membrane | palmitoyl-CoA + diglyceride (1-16:1, 2-18:1) => CoA + triglyceride (1-16:1, 2-18:1, 3-16:0) | endoplasmic reticulum membrane | 2.3.1.20, 2.3.1.22, 2.3.1.26 | C5DVR1_ZYGRC or C5DXS1_ZYGRC | -
diacylglycerol acyltransferase (1-16:1, 2-18:1, 3-16:1), ER membrane | palmitoleoyl-CoA(4-) + diglyceride (1-16:1, 2-18:1) => CoA + triglyceride (1-16:1, 2-18:1, 3-16:1) | endoplasmic reticulum membrane | 2.3.1.20, 2.3.1.22, 2.3.1.26 | C5DVR1_ZYGRC or C5DXS1_ZYGRC | -
PE (1-16:0, 2-16:1) diacylglycerol (1-16:1, 2-18:1) acyltransferase, ER membrane (reversible) | triglyceride (1-16:1, 2-18:1, 3-16:1) + 1-acylglycerophosphoethanolamine (16:0) => diglyceride (1-16:1, 2-18:1) + phosphatidylethanolamine (1-16:0, 2-16:1) | endoplasmic reticulum membrane | 2.3.1.158 | C5DT49_ZYGRC | -
diacylglycerol acyltransferase (1-16:1, 2-18:1, 3-18:0), ER membrane | stearoyl-CoA + diglyceride (1-16:1, 2-18:1) => CoA + triglyceride (1-16:1, 2-18:1, 3-18:0) | endoplasmic reticulum membrane | 2.3.1.20, 2.3.1.22, 2.3.1.26 | C5DVR1_ZYGRC or C5DXS1_ZYGRC | -
diacylglycerol acyltransferase (1-16:1, 2-18:1, 3-18:1), ER membrane | oleoyl-CoA + diglyceride (1-16:1, 2-18:1) => CoA + triglyceride (1-16:1, 2-18:1, 3-18:1) | endoplasmic reticulum membrane | 2.3.1.20, 2.3.1.22, 2.3.1.26 | C5DVR1_ZYGRC or C5DXS1_ZYGRC | -
PE (1-16:0, 2-18:1) diacylglycerol (1-16:1, 2-18:1) acyltransferase, ER membrane (reversible) | triglyceride (1-16:1, 2-18:1, 3-18:1) + 1-acylglycerophosphoethanolamine (16:0) => diglyceride (1-16:1, 2-18:1) + phosphatidylethanolamine (1-16:0, 2-18:1) | endoplasmic reticulum membrane | 2.3.1.158 | C5DT49_ZYGRC | -
PE (1-16:0, 2-16:1) diacylglycerol (1-16:1, 2-18:1) acyltransferase, ER membrane | diglyceride (1-16:1, 2-18:1) + phosphatidylethanolamine (1-16:0, 2-16:1) => triglyceride (1-16:1, 2-18:1, 3-16:1) + 1-acylglycerophosphoethanolamine (16:0) | endoplasmic reticulum membrane | 2.3.1.158 | C5DT49_ZYGRC | -
PE (1-16:1, 2-16:1) diacylglycerol (1-16:1, 2-18:1) acyltransferase, ER membrane (reversible) | triglyceride (1-16:1, 2-18:1, 3-16:1) + 1-acylglycerophosphoethanolamine (16:1) => diglyceride (1-16:1, 2-18:1) + phosphatidylethanolamine (1-16:1, 2-16:1) | endoplasmic reticulum membrane | 2.3.1.158 | C5DT49_ZYGRC | -
PE (1-16:1, 2-16:1) diacylglycerol (1-16:1, 2-18:1) acyltransferase, ER membrane | diglyceride (1-16:1, 2-18:1) + phosphatidylethanolamine (1-16:1, 2-16:1) => triglyceride (1-16:1, 2-18:1, 3-16:1) + 1-acylglycerophosphoethanolamine (16:1) | endoplasmic reticulum membrane | 2.3.1.158 | C5DT49_ZYGRC | -
PE (1-18:0, 2-16:1) diacylglycerol (1-16:1, 2-18:1) acyltransferase, ER membrane (reversible) | triglyceride (1-16:1, 2-18:1, 3-16:1) + 1-acylglycerophosphoethanolamine (18:0) => diglyceride (1-16:1, 2-18:1) + phosphatidylethanolamine (1-18:0, 2-16:1) | endoplasmic reticulum membrane | 2.3.1.158 | C5DT49_ZYGRC | -
PE (1-18:0, 2-16:1) diacylglycerol (1-16:1, 2-18:1) acyltransferase, ER membrane | diglyceride (1-16:1, 2-18:1) + phosphatidylethanolamine (1-18:0, 2-16:1) => triglyceride (1-16:1, 2-18:1, 3-16:1) + 1-acylglycerophosphoethanolamine (18:0) | endoplasmic reticulum membrane | 2.3.1.158 | C5DT49_ZYGRC | -
PE (1-18:1, 2-16:1) diacylglycerol (1-16:1, 2-18:1) acyltransferase, ER membrane (reversible) | triglyceride (1-16:1, 2-18:1, 3-16:1) + 1-acylglycerophosphoethanolamine (18:1) => diglyceride (1-16:1, 2-18:1) + phosphatidylethanolamine (1-18:1, 2-16:1) | endoplasmic reticulum membrane | 2.3.1.158 | C5DT49_ZYGRC | -
PE (1-18:1, 2-16:1) diacylglycerol (1-16:1, 2-18:1) acyltransferase, ER membrane | diglyceride (1-16:1, 2-18:1) + phosphatidylethanolamine (1-18:1, 2-16:1) => triglyceride (1-16:1, 2-18:1, 3-16:1) + 1-acylglycerophosphoethanolamine (18:1) | endoplasmic reticulum membrane | 2.3.1.158 | C5DT49_ZYGRC | -
PC (1-16:0, 2-16:1) diacylglycerol (1-16:1, 2-18:1) acyltransferase, ER membrane (reversible) | triglyceride (1-16:1, 2-18:1, 3-16:1) + 1-acylglycerophosphocholine (16:0) => diglyceride (1-16:1, 2-18:1) + phosphatidylcholine (1-16:0, 2-16:1) | endoplasmic reticulum membrane | 2.3.1.158 | C5DT49_ZYGRC | -
PE (1-16:0, 2-18:1) diacylglycerol (1-16:1, 2-18:1) acyltransferase, ER membrane | diglyceride (1-16:1, 2-18:1) + phosphatidylethanolamine (1-16:0, 2-18:1) => triglyceride (1-16:1, 2-18:1, 3-18:1) + 1-acylglycerophosphoethanolamine (16:0) | endoplasmic reticulum membrane | 2.3.1.158 | C5DT49_ZYGRC | -
PE (1-16:1, 2-18:1) diacylglycerol (1-16:1, 2-18:1) acyltransferase, ER membrane (reversible) | triglyceride (1-16:1, 2-18:1, 3-18:1) + 1-acylglycerophosphoethanolamine (16:1) => diglyceride (1-16:1, 2-18:1) + phosphatidylethanolamine (1-16:1, 2-18:1) | endoplasmic reticulum membrane | 2.3.1.158 | C5DT49_ZYGRC | -
PE (1-16:1, 2-18:1) diacylglycerol (1-16:1, 2-18:1) acyltransferase, ER membrane | diglyceride (1-16:1, 2-18:1) + phosphatidylethanolamine (1-16:1, 2-18:1) => triglyceride (1-16:1, 2-18:1, 3-18:1) + 1-acylglycerophosphoethanolamine (16:1) | endoplasmic reticulum membrane | 2.3.1.158 | C5DT49_ZYGRC | -
PE (1-18:0, 2-18:1) diacylglycerol (1-16:1, 2-18:1) acyltransferase, ER membrane (reversible) | triglyceride (1-16:1, 2-18:1, 3-18:1) + 1-acylglycerophosphoethanolamine (18:0) => diglyceride (1-16:1, 2-18:1) + phosphatidylethanolamine (1-18:0, 2-18:1) | endoplasmic reticulum membrane | 2.3.1.158 | C5DT49_ZYGRC | -
PE (1-18:0, 2-18:1) diacylglycerol (1-16:1, 2-18:1) acyltransferase, ER membrane | diglyceride (1-16:1, 2-18:1) + phosphatidylethanolamine (1-18:0, 2-18:1) => triglyceride (1-16:1, 2-18:1, 3-18:1) + 1-acylglycerophosphoethanolamine (18:0) | endoplasmic reticulum membrane | 2.3.1.158 | C5DT49_ZYGRC | -
PE (1-18:1, 2-18:1) diacylglycerol (1-16:1, 2-18:1) acyltransferase, ER membrane (reversible) | triglyceride (1-16:1, 2-18:1, 3-18:1) + 1-acylglycerophosphoethanolamine (18:1) => diglyceride (1-16:1, 2-18:1) + phosphatidylethanolamine (1-18:1, 2-18:1) | endoplasmic reticulum membrane | 2.3.1.158 | C5DT49_ZYGRC | -
PE (1-18:1, 2-18:1) diacylglycerol (1-16:1, 2-18:1) acyltransferase, ER membrane | diglyceride (1-16:1, 2-18:1) + phosphatidylethanolamine (1-18:1, 2-18:1) => triglyceride (1-16:1, 2-18:1, 3-18:1) + 1-acylglycerophosphoethanolamine (18:1) | endoplasmic reticulum membrane | 2.3.1.158 | C5DT49_ZYGRC | -
PC (1-16:0, 2-18:1) diacylglycerol (1-16:1, 2-18:1) acyltransferase, ER membrane (reversible) | triglyceride (1-16:1, 2-18:1, 3-18:1) + 1-acylglycerophosphocholine (16:0) => diglyceride (1-16:1, 2-18:1) + phosphatidylcholine (1-16:0, 2-18:1) | endoplasmic reticulum membrane | 2.3.1.158 | C5DT49_ZYGRC | -
PC (1-16:0, 2-16:1) diacylglycerol (1-16:1, 2-18:1) acyltransferase, ER membrane | diglyceride (1-16:1, 2-18:1) + phosphatidylcholine (1-16:0, 2-16:1) => triglyceride (1-16:1, 2-18:1, 3-16:1) + 1-acylglycerophosphocholine (16:0) | endoplasmic reticulum membrane | 2.3.1.158 | C5DT49_ZYGRC | -

Subsystem: Glycerolipid metabolism